thiosulfate disproportionation IV (rhodanese)

Organism: Solanum pennellii
Source: SpennelliiCyc enzyme list, placed on PMN pathways by enzyme name (computationally predicted pathway/genome database)

Identifier: PWY-5350
Pathway class: Thiosulfate Disproportionation
Evidence in the reference record: experimental

Summary (from the reference record of this pathway):
Cyanide may be produced in plants during a number of biochemical processes including cyanogenic glucoside degradation and ethylene biosynthesis I (plants) (rev in ). Cyanide is quite toxic and plants need mechanisms to protect themselves from this compound. β-cyanoalanine synthases appear to play a primary role in cyanide detoxification in plants (shown in the cyanide degradation pathway), however, other mechansims, such as the thiosulfanate disproportionation depicted in this pathway, may also be part of the cyanide detoxification process. Although the majority of cyanide may be actively metabolised by plants, cyanide may also contribute to the regulation of several plant processes such as ethylene biosynthesis, nitrate assimiliation, and seed germination. Arabidopsis plants have been shown to have thiosulfate sulfurtransferase activity that increases during the 5th and 6th week of the plant growth period [PMID 17408957]. Several sulfurtransferase enzymes have been shown to accept thiosulfate as a substrate in vitro, including ST1 (3-mercaptopyruvate sulfurtransferase), ST2 (3-mercaptopyruvate sulfurtransferase), and ST16 (sulfurtransferase), however, based on their low activity with this substrate, these are not good candidates for participating in this pathway in vivo [PMID 12482606, 10951223]. However, STR18 shows a high degree of activity in vitro [PMID 12482606] and its expression levels are only detectable in 5 and 6 week-old plants, closely matching the rise in thiosulfate sulfurtransferase activity observed in mature plants [PMID 17408957].

Reaction steps:
1. thiosulfate + hydrogen cyanide => 2 H+ + sulfite + thiocyanate (EC 2.8.1.1; THIOSULFATE-SULFURTRANSFERASE-RXN; location: periplasm (sensu Gram-negative Bacteria), cytosol)
   enzyme: thiosulfate sulfurtransferase, encoded by Sopen07g034740, Sopen02g023800, Sopen02g028070, Sopen02g028510, Sopen06g004510

Genes (5): Sopen07g034740, Sopen02g023800, Sopen02g028070, Sopen02g028510, Sopen06g004510
